L-histidine biosynthesis in Crassaminicella thermophila

Class: Amino-acid biosynthesis. Proteins placed by automatic annotation (unreviewed entries).

Sub-pathway: L-histidine from 5-phospho-alpha-D-ribose 1-diphosphate
Step 1 of 9: ATP phosphoribosyltransferase (EC 2.4.2.17). Genes: hisG (FQB35_05740, A0A5C0SCS9)
  1-(5-phospho-beta-D-ribosyl)-ATP + diphosphate = 5-phospho-alpha-D-ribose 1-diphosphate + ATP [RHEA:18473]
Step 3 of 9: phosphoribosyl-AMP cyclohydrolase (EC 3.5.4.19); phosphoribosyl-ATP diphosphatase (EC 3.6.1.31). Genes: hisI (FQB35_05770, A0A5C0SDR8)
  1-(5-phospho-beta-D-ribosyl)-5'-AMP + H2O = 1-(5-phospho-beta-D-ribosyl)-5-[(5-phospho-beta-D-ribosylamino)methylideneamino]imidazole-4-carboxamide [RHEA:20049]
  1-(5-phospho-beta-D-ribosyl)-ATP + H2O = 1-(5-phospho-beta-D-ribosyl)-5'-AMP + diphosphate + H(+) [RHEA:22828]
Step 4 of 9: 1-(5-phosphoribosyl)-5-[(5-phosphoribosylamino)methylideneamino]imidazole-4-carboxamide isomerase (EC 5.3.1.16). Genes: hisA (FQB35_05760, A0A5C0SF32)
  1-(5-phospho-beta-D-ribosyl)-5-[(5-phospho-beta-D-ribosylamino)methylideneamino]imidazole-4-carboxamide = 5-[(5-phospho-1-deoxy-D-ribulos-1-ylimino)methylamino]-1-(5-phospho-beta-D-ribosyl)imidazole-4-carboxamide [RHEA:15469]
Step 5 of 9: imidazole glycerol-phosphate synthase (EC 4.3.2.10). Genes: hisF (FQB35_05765, A0A5C0SBC2)
  5-[(5-phospho-1-deoxy-D-ribulos-1-ylimino)methylamino]-1-(5-phospho-beta-D-ribosyl)imidazole-4-carboxamide + L-glutamine = D-erythro-1-(imidazol-4-yl)glycerol 3-phosphate + 5-amino-1-(5-phospho-beta-D-ribosyl)imidazole-4-carboxamide + L-glutamate + H(+) [RHEA:24793]
Step 5 of 9: imidazole glycerol-phosphate synthase (EC 4.3.2.10); glutaminase (EC 3.5.1.2). Genes: hisH (FQB35_05755, A0A5C0SBH6)
  5-[(5-phospho-1-deoxy-D-ribulos-1-ylimino)methylamino]-1-(5-phospho-beta-D-ribosyl)imidazole-4-carboxamide + L-glutamine = D-erythro-1-(imidazol-4-yl)glycerol 3-phosphate + 5-amino-1-(5-phospho-beta-D-ribosyl)imidazole-4-carboxamide + L-glutamate + H(+) [RHEA:24793]
  L-glutamine + H2O = L-glutamate + NH4(+) [RHEA:15889]
Step 6 of 9: imidazoleglycerol-phosphate dehydratase (EC 4.2.1.19). Genes: hisB (FQB35_05750, A0A5C0SD98)
  D-erythro-1-(imidazol-4-yl)glycerol 3-phosphate = 3-(imidazol-4-yl)-2-oxopropyl phosphate + H2O [RHEA:11040]
Step 7 of 9: histidinol-phosphate transaminase (EC 2.6.1.9). Genes: hisC (FQB35_05745, A0A5C0SCJ0)
  L-histidinol phosphate + 2-oxoglutarate = 3-(imidazol-4-yl)-2-oxopropyl phosphate + L-glutamate [RHEA:23744]
Step 8 of 9: histidinol-phosphatase (EC 3.1.3.15). Genes: FQB35_03075 (A0A5C0SDU9)
  L-histidinol phosphate + H2O = L-histidinol + phosphate [RHEA:14465]
Step 9 of 9: histidinol dehydrogenase (EC 1.1.1.23). Genes: hisD (FQB35_14815, A0A5C0SHH0)
  L-histidinol + 2 NAD(+) + H2O = L-histidine + 2 NADH + 3 H(+) [RHEA:20641]

Not placed at a step:
Other members. Genes: hisZ (FQB35_05735, A0A5C0SG43)
